L-proline biosynthesis in Eubucco bourcierii

Class: Amino-acid biosynthesis. Proteins placed by automatic annotation (unreviewed entries).

Sub-pathway: L-glutamate 5-semialdehyde from L-ornithine
Step 1 of 1: ornithine aminotransferase (EC 2.6.1.13). Genes: Oat (EUBBOU_R01373, A0A7K8Y0E5)
  a 2-oxocarboxylate + L-ornithine = L-glutamate 5-semialdehyde + an L-alpha-amino acid [RHEA:13877]
  L-ornithine + 2-oxoglutarate = L-glutamate 5-semialdehyde + L-glutamate [RHEA:25160]

Sub-pathway: L-proline from L-glutamate 5-semialdehyde
Step 1 of 1: pyrroline-5-carboxylate reductase (EC 1.5.1.2). Genes: Pycr2 (EUBBOU_R10416, A0A7K8XDQ5), Pycr3 (EUBBOU_R09486, A0A7K8XQ76)
  L-proline + NADP(+) = (S)-1-pyrroline-5-carboxylate + NADPH + 2 H(+) [RHEA:14109]
  L-proline + NAD(+) = (S)-1-pyrroline-5-carboxylate + NADH + 2 H(+) [RHEA:14105]
